Edwardsiella tarda GT172

Carbohydrate-active enzymes of this genome, by CAZy family (locus or protein name [GenBank protein]).
Taxonomy ID: 636
Lineage: cellular organisms; Bacteria; Pseudomonadati; Pseudomonadota; Gammaproteobacteria; Enterobacterales; Hafniaceae; Edwardsiella
Glycoside Hydrolases (GH) in 32 proteins; GlycosylTransferases (GT) in 34 proteins; Polysaccharide Lyases (PL) in 2 proteins; Carbohydrate Esterases (CE) in 3 proteins; Carbohydrate-Binding Modules (CBM) in 7 proteins

GH1
  NMD97_02275 [XEG68290.1]
GH2
  NMD97_02035 (UidA) [XEG68249.1]
  NMD97_07560 [XEG69182.1]
GH3
  NMD97_09205 (NagZ) [XEG66551.1]
  NMD97_05440 (BglX) [XEG68817.1]
GH4
  NMD97_02095 [XEG68259.1]
  NMD97_07645 [XEG69194.1]
GH8
  NMD97_00505 (BcsZ) [XEG67981.1]
GH20
  NMD97_04175 [XEG69410.1]
GH23
  NMD97_09335 [XEG66575.1]
  NMD97_15580 (MltC) [XEG67639.1]
  NMD97_12780 (MltF) [XEG67154.1]
  NMD97_03935 [XEG68559.1]
  NMD97_03695 [XEG68525.1]
  NMD97_13890 (SltY) [XEG69503.1]
GH23+CBM50+CBM50
  NMD97_02995 (MltD) [XEG68412.1]
GH31
  NMD97_02055 [XEG68253.1]
GH73
  NMD97_10880 (FlgJ) [XEG66835.1]
GH77
  NMD97_00865 (MalQ) [XEG68045.1]
GH102
  NMD97_13045 (MltA) [XEG67204.1]
GH103
  NMD97_04695 (MltB) [XEG68682.1]
GH105
  NMD97_04590 [XEG68662.1]
GH108
  NMD97_08005 [XEG69263.1]
  NMD97_04870 [XEG68715.1]
GH154
  NMD97_04605 [XEG68665.1]
GH186
  NMD97_11400 [XEG66925.1]
GHnc
  NMD97_17225 [XEG69601.1]
  NMD97_14235 [XEG67400.1]
  NMD97_06650 (MltG) [XEG69034.1]
GT2
  NMD97_00495 (BcsA) [XEG67979.1]
  NMD97_10665 (ArnC) [XEG66797.1]
  NMD97_11195 [XEG66888.1]
  NMD97_11235 [XEG66894.1]
  NMD97_07545 [XEG69180.1]
  NMD97_16575 [XEG67802.1]
  NMD97_11395 (MdoH) [XEG66924.1]
GT4
  NMD97_16560 [XEG67799.1]
  NMD97_16545 [XEG67796.1]
  NMD97_16540 [XEG67795.1]
  NMD97_16565 [XEG67800.1]
GT5
  NMD97_00840 (GlgA) [XEG68040.1]
GT9
  NMD97_16520 (RfaF) [XEG67791.1]
  NMD97_16555 (RfaQ) [XEG67798.1]
  NMD97_16525 (RfaC) [XEG67792.1]
GT19
  NMD97_12890 (LpxB) [XEG67175.1]
GT25
  NMD97_11200 (fragment) [XEG66889.1]
GT30
  NMD97_16570 (WaaA) [XEG67801.1]
GT35
  NMD97_03820 (GlgP) [XEG68539.1]
  NMD97_00870 (MalP) [XEG68046.1]
  NMD97_00835 (GlgP) [XEG69375.1]
GT51
  NMD97_13950 (MtgA) [XEG67353.1]
  NMD97_13150 (MrcB) [XEG67219.1]
  NMD97_01010 (MrcA) [XEG68074.1]
GT52
  NMD97_11190 [XEG66887.1]
GT56
  NMD97_16370 [XEG67762.1]
GT73
  NMD97_16530 [XEG67793.1]
GT82
  NMD97_11160 (fragment) [XEG66882.1]
GT83
  NMD97_10650 (ArnT) [XEG66794.1]
GT119
  NMD97_03985 (MrdB) [XEG68568.1]
  NMD97_13440 (FtsW) [XEG69496.1]
GT120
  NMD97_16365 (WzyE) [XEG67761.1]
GT121
  NMD97_16535 [XEG67794.1]
GT129
  NMD97_11240 [XEG66895.1]
PL8
  NMD97_02535 [XEG68336.1]
  NMD97_02530 [XEG68335.1]
CE9
  NMD97_04585 (NagA) [XEG69415.1]
  NMD97_04145 (NagA) [XEG68590.1]
CE11
  NMD97_13405 (LpxC) [XEG67265.1]
CBM34+GH13
  NMD97_12330 (MalZ) [XEG67075.1]
CBM48+GH13
  NMD97_00855 (GlgB) [XEG68043.1]
  NMD97_00850 (GlgX) [XEG68042.1]
CBM50
  NMD97_10085 (MepM) [XEG66702.1]
  NMD97_02735 (NlpD) [XEG68373.1]
CBM50+CBM50
  NMD97_15210 (AmiB) [XEG69517.1]